Organism: Oropetium thomaeum
Source: MapMan bin assignment (PLAZA 5.0)

Genes assigned to this bin (2):
- Ot_Chr1_g20177
- Ot_Chr4_g23691

MapMan bin: Solute transport > carrier-mediated transport > MFS superfamily > SP family > hexose transporter (VGT)
Identifier: 24.2.2.1.2
Parent bin: Solute transport > carrier-mediated transport > MFS superfamily > SP family
